Multi-process regulation > phosphatidylinositol and inositol phosphate system > degradation > 5-phosphatase activities > type-II inositol-polyphosphate 5-phosphatase
Petunia axillaris, MapMan bin assignment (PLAZA 5.0)

Identifier: 27.5.2.4.2
Parent bin: Multi-process regulation > phosphatidylinositol and inositol phosphate system > degradation > 5-phosphatase activities

Genes assigned to this bin (4):
Peaxi162Scf00057g02526, Peaxi162Scf00169g00919, Peaxi162Scf00447g00116, Peaxi162Scf01205g00030
